Organism: Aethionema arabicum
Source: PlantRegMap
Method: promoter motif matches that lie in conserved elements or pass the FunTFBS conservation filter

Targets with a functional binding site (FunTFBS) (30):
AA15G00092, AA17G00121, AA19G00053, AA21G00217, AA24G00031, AA26G00461, AA26G00491, AA26G00492, AA26G00733, AA26G00734, AA30G00187, AA30G00272, AA31G00341, AA32G00401, AA32G00429, AA39G00226, AA44G00014, AA44G00137, AA44G00187, AA44G00202, AA45G00011, AA499G00003, AA53G00317, AA53G01387, AA55G00008,
AA57G00045, AA57G00196, AA61G00300, AA96G00071, AA96G00072

Targets with a motif in a conserved element (137):
AA44G00565, AA32G00451, AA35G00004, AA60G00198, AA47G00021, AA711G00001, AA44G00546, AA102G00263, AA32G00835, AA221G00010, AA31G00563, AA21G00100, AA53G00272, AA636G00001, AA6G00337, AA4G00261, AA21G00437, AA16G00002, AA26G00296, AA39G00488, AA12G00169, AA54G00339, AA32G00741, AA40G00419, AA9G00051,
AA32G00684, AA21G00061, AA6G00090, AA6G00060, AA21G00569, AA15G00074, AA4G00209, AA191G00002, AA208G00004, AA32G01052, AA102G00261, AA19G00051, AA26G00288, AA33G00271, AA10G00383, AA31G00129, AA29G00336, AA15G00075, AA61G00398, AA89G00016, AA102G00134, AA55G00053, AA13G00024, AA15G00027, AA366G00002,
AA23G00104, AA37G00192, AA19G00052, AA1G00068, AA74G00012, AA894G00001, AA30G00276, AA224G00002, AA87G00207, AA8G00308, AA53G01331, AA96G00115, AA44G00015, AA4G00115, AA35G00076, AA19G00356, AA54G00243, AA37G00134, AA32G01215, AA35G00011, AA883G00001, AA26G00502, AA20G00093, AA18G00081, AA26G00337,
AA8G00119, AA39G00249, AA57G00162, AA40G00535, AA53G00007, AA31G00128, AA61G00160, AA44G00334, AA25G00142, AA39G00032, AA54G00227, AA37G00191, AA61G00503, AA31G00305, AA40G00620, AA20G00092, AA30G00083, AA93G00250, AA731G00001, AA28G00002, AA31G00606, AA31G00534, AA3G00208, AA31G00131, AA245G00010,
AA26G00476, AA93G00117, AA32G01053, AA19G00295, AA15G00138, AA168G00003, AA15G00154, AA347G00001, AA39G00704, AA61G00224, AA32G00740, AA168G00002, AA10G00072, AA31G00328, AA29G00197, AA124G00013, AA46G00021, AA16G00022, AA62G00018, AA4G00116, AA62G00015, AA77G00032, AA64G00022, AA8G00118, AA29G00038,
AA71G00021, AA3G00153, AA20G00036, AA32G00734, AA40G00531, AA31G00639, AA61G00334, AA60G00088, AA31G00807, AA35G00053, AA32G00887, AA30G00183

Regulon: AA1G00054 targets
